Protein neddylation in Pseudonaja textilis

Class: Protein modification. Proteins placed by automatic annotation (unreviewed entries).

Other members. Genes: UBA3 (A0A670Y5F9), LOC113448412 (A0A670YH82), LOC113448308 (A0A670ZTI6)
